One subsystem of 244292.6 (emmamglass/ProbioticsAndWomensHealth), a genome-scale metabolic model of Mycobacterium nebraskense: 11 reactions and 31 genes.
The model file names no subsystems; reactions are grouped by the subsystem or pathway that their identifiers have in BiGG, VMH, KEGG or MetaCyc, so a group may be only a fragment of its pathway.
Identifiers like msm:MSMEG_4632 are KEGG genes, often of other species, which seem to stand in for this genome's matching genes.

- Saccharopine + H2O + NAD <-> NADH + 2-Oxoglutarate + L-Lysine + H+ in the cytosol. N6-(L-1,3-Dicarboxypropyl)-L-Lysine:Nad+ Oxidoreductase (L-Lysine-Forming) (EC 1.5.1.7), encoded by msm:MSMEG_4632.
- 2-Oxoglutarate + N-Succinyl-L-2,6-diaminopimelate <-> N-Succinyl-L-2-amino-6-oxopimelate + L-Glutamate in the cytosol. N-Succinyl-L-2,6-Diaminoheptanedioate:2-Oxoglutarate Amino-Transferase (EC 2.6.1.17), encoded by myo:OEM_08580 or crd:CRES_0728 or mmal:CKJ54_13515 or mnv:MNVI_45700.
- 2-Oxoglutarate + L-2-Aminoadipate <-> 2-Oxoadipate + L-Glutamate in the cytosol. 2-Aminoadipic Aminotransferase (EC 2.6.1.39), encoded by sgb:WQO_12230 or mas:Mahau_2250 or dai:Desaci_2415 or kbs:EPA93_25850 or sus:Acid_0291 or dfg:B0537_08985.
- H2O + Succinyl-CoA + tetrahydrodipicolinate <-> N-Succinyl-L-2-amino-6-oxopimelate + CoA in the cytosol. Succinyl-Coa:2,3,4,5-Tetrahydropyridine-2,6-Dicarboxylate N-Succinyltransferase (EC 2.3.1.117), encoded by slau:SLA_1436 or mchi:AN480_07300.
- N-Succinyl-L-2,6-diaminopimelate + H2O <-> LL-2,6-Diaminopimelate + Succinate in the cytosol. N-Succinyl-LL-2,6-diaminoheptanedioate amidohydrolase (EC 3.5.1.18), encoded by mmal:CKJ54_06110 or hgi:ABY42_18025.
- LL-2,6-Diaminopimelate <-> meso-2,6-Diaminopimelate in the cytosol. DAPE (EC 5.1.1.7), encoded by mav:MAV_3619.
- meso-2,6-Diaminopimelate + H+ -> CO2 + L-Lysine in the cytosol. DAP-decarboxylase (EC 4.1.1.20), encoded by odi:ODI_R2449 or alo:CRK58265 or mmal:CKJ54_05165 or mshg:MSG_03682 or caer:CSV91_01285 or mfj:MFLOJ_38450.
- UDP-N-acetylmuramoyl-L-alanyl-D-glutamate + ATP + meso-2,6-Diaminopimelate -> UDP-N-acetylmuramoyl-L-alanyl-D-gamma-glutamyl-meso-2-6-diaminopimelate + ADP + Phosphate + H+ in the cytosol. Udp-N-Acetylmuramoyl-L-Alanyl-D-Glutamate:(L)-Meso-2,6-Diaminoheptanedioate Gamma-Ligase (Adp-Forming) (EC 6.3.2.13), encoded by mav:MAV_2331 or fri:FraEuI1c_2369.
- Ala-Ala + UDP-N-acetylmuramoyl-L-alanyl-D-gamma-glutamyl-meso-2-6-diaminopimelate + ATP <-> UDP-N-acetylmuramoyl-L-alanyl-D-glutamyl-6-carboxy-L-lysyl-D-alanyl- D-alanine + ADP + Phosphate + H+ in the cytosol. UDP-N-acetylmuramoyl-L-alanyl-D-glutamyl-meso-2,6-diaminopimeloyl-D-alanyl-D-alanine synthetase (EC 6.3.2.10, 6.3.2.15), encoded by dsf:UWK_01734 or hmo:HM1_1592 or mit:OCO_22800 or halk:CUU95_12670 or net:Neut_0908.
- tetrahydrodipicolinate + NAD <-> Dihydrodipicolinate + NADH + H+ in the cytosol. (S)-2,3,4,5-tetrahydropyridine-2,6-dicarboxylate:NAD(P)+ oxidoreductase (EC 1.3.1.26), encoded by mav:MAV_3665 or mfj:MFLOJ_15020.
- NADP + tetrahydrodipicolinate <-> NADPH + H+ + Dihydrodipicolinate in the cytosol. (S)-2,3,4,5-tetrahydropyridine-2,6-dicarboxylate:NAD(P)+ oxidoreductase (EC 1.3.1.26), encoded by mav:MAV_3665 or mfj:MFLOJ_15020.

Subsystem: Lysine biosynthesis